# Arginine biosynthesis - Ralstonia nicotianae
KEGG pathway rnc00220
Organism: Ralstonia nicotianae (Prokaryotes > Bacteria > Betaproteobacteria > Ralstonia)
The steps and any description are KEGG's general ones. This genome's genes are matched to them by orthology.
Class: Metabolism > Amino acid metabolism

[Ornithine biosynthesis, glutamate => ornithine (module M00028, complete in this genome)]
1. L-Glutamate => N-Acetyl-L-glutamate. Acetyl-CoA + L-Glutamate <=> CoA + N-Acetyl-L-glutamate (R00259, EC 2.3.1.1). Catalysed by amino-acid N-acetyltransferase: GO999_22800; glutamate N-acetyltransferase / amino-acid N-acetyltransferase: argJ (GO999_02785); amino-acid N-acetyltransferase: argA (GO999_10165).
2. N-Acetyl-L-glutamate => N-Acetyl-L-glutamate 5-phosphate. ATP + N-Acetyl-L-glutamate <=> ADP + N-Acetyl-L-glutamate 5-phosphate (R02649, EC 2.7.2.8). Catalysed by acetylglutamate kinase: argB (GO999_16540).
3. N-Acetyl-L-glutamate 5-phosphate => N-Acetyl-L-glutamate 5-semialdehyde. N-Acetyl-L-glutamate 5-semialdehyde + Orthophosphate + NADP+ <=> N-Acetyl-L-glutamate 5-phosphate + NADPH + H+ (R03443, EC 1.2.1.38). Catalysed by N-acetyl-gamma-glutamyl-phosphate reductase: argC (GO999_15970).
4. N-Acetyl-L-glutamate 5-semialdehyde => N-Acetylornithine. N-Acetylornithine + 2-Oxoglutarate <=> N-Acetyl-L-glutamate 5-semialdehyde + L-Glutamate (R02283, EC 2.6.1.11). Catalysed by acetylornithine/N-succinyldiaminopimelate aminotransferase: GO999_04490.
5. N-Acetylornithine => L-Ornithine. N-Acetylornithine + H2O <=> Acetate + L-Ornithine (R00669, EC 3.5.1.16). Catalysed by acetylornithine deacetylase: argE (GO999_08070). Alternatively: N-Acetylornithine + L-Glutamate <=> L-Ornithine + N-Acetyl-L-glutamate (R02282, EC 2.3.1.35). Catalysed by glutamate N-acetyltransferase / amino-acid N-acetyltransferase: argJ.

[Arginine biosynthesis, ornithine => arginine (module M00844, complete in this genome)]
1. Carbamoyl phosphate + L-Ornithine => L-Citrulline. Carbamoyl phosphate + L-Ornithine <=> Orthophosphate + L-Citrulline (R01398, EC 2.1.3.3). Catalysed by ornithine carbamoyltransferase: argF (GO999_03940).
2. L-Citrulline + L-Aspartate => N-(L-Arginino)succinate. ATP + L-Citrulline + L-Aspartate <=> AMP + Diphosphate + N-(L-Arginino)succinate (R01954, EC 6.3.4.5). Catalysed by argininosuccinate synthase: argG (GO999_03950).
3. N-(L-Arginino)succinate => L-Arginine + Fumarate. N-(L-Arginino)succinate <=> Fumarate + L-Arginine (R01086, EC 4.3.2.1). Catalysed by argininosuccinate lyase: argH (GO999_05105).

[Ornithine-ammonia cycle (module M00978, partly present)]
1. Ammonia => L-Glutamine. ATP + L-Glutamate + Ammonia <=> ADP + Orthophosphate + L-Glutamine (R00253, EC 6.3.1.2). Catalysed by glutamine synthetase: glnA (GO999_18460).
2. L-Glutamine => Carbamoyl phosphate. 2 ATP + L-Glutamine + HCO3- + H2O <=> 2 ADP + Orthophosphate + L-Glutamate + Carbamoyl phosphate (R00575, EC 6.3.5.5). Catalysed by carbamoyl-phosphate synthase large subunit: carB (GO999_07370); carbamoyl-phosphate synthase small subunit: GO999_07360.
3. Carbamoyl phosphate => L-Citrulline. Reaction R01398 (argF), as in step 1 of module M00844.
4. L-Citrulline => N-(L-Arginino)succinate. Reaction R01954 (argG), as in step 2 of module M00844.
5. N-(L-Arginino)succinate => L-Arginine. Reaction R01086 (argH), as in step 3 of module M00844.
6. L-Arginine => CO2 + Ammonia. Reaction R13308. No gene is listed for this step.

[Further reactions]
N-Acetyl-L-citrulline => L-Citrulline. N-Acetyl-L-citrulline + H2O <=> Acetate + L-Citrulline (R09107, EC 3.5.1.16). Catalysed by acetylornithine deacetylase: argE.
L-Arginine => L-Ornithine + Urea. L-Arginine + H2O <=> L-Ornithine + Urea (R00551, EC 3.5.3.1). Catalysed by arginase: GO999_15885.
L-Glutamate <=> Ammonia. L-Glutamate + NAD+ + H2O <=> 2-Oxoglutarate + Ammonia + NADH + H+ (R00243, EC 1.4.1.3). Catalysed by glutamate dehydrogenase (NAD(P)+): GO999_14265.
L-Glutamate <=> Ammonia. L-Glutamate + NADP+ + H2O <=> 2-Oxoglutarate + Ammonia + NADPH + H+ (R00248, EC 1.4.1.3). Catalysed by glutamate dehydrogenase (NAD(P)+): GO999_14265.
L-Glutamine => Ammonia. L-Glutamine + H2O <=> L-Glutamate + Ammonia (R00256, EC 3.5.1.2, 6.3.5.5). Catalysed by glutaminase: GO999_19780; carbamoyl-phosphate synthase large subunit: carB; carbamoyl-phosphate synthase small subunit: GO999_07360.
Urea => Ammonia + HCO3-. Urea + 2 H2O <=> HCO3- + 2 Ammonia (R13420, EC 3.5.1.5). Catalysed by urease subunit alpha: ureC (GO999_06715); urease subunit beta: GO999_06710; urease subunit gamma: GO999_06700.
2-Oxoglutarate => L-Glutamate. L-Alanine + 2-Oxoglutarate <=> Pyruvate + L-Glutamate (R00258, EC 2.6.1.2). Catalysed by alanine-synthesizing transaminase: GO999_09775.
2-Oxoglutarate => L-Glutamate. L-Aspartate + 2-Oxoglutarate <=> Oxaloacetate + L-Glutamate (R00355, EC 2.6.1.1). Catalysed by aspartate aminotransferase: GO999_18720, GO999_20190, GO999_10990.

[Modules complete in this genome]
Ornithine biosynthesis, glutamate => ornithine (M00028)
Arginine biosynthesis, ornithine => arginine (M00844)
